Beta-ketoadipate pathway in Corynebacterium humireducens NBRC 106098 = DSM 45392

Class: Aromatic compound metabolism. Proteins placed by automatic annotation (unreviewed entries).

Sub-pathway: 5-oxo-4,5-dihydro-2-furylacetate from catechol
Step 3 of 3: muconolactone Delta-isomerase (EC 5.3.3.4). Genes: B842_05305 (A0A0B5D701)
  (S)-muconolactone = (4,5-dihydro-5-oxofuran-2-yl)-acetate [RHEA:12348]
